Pathway: Purine metabolism - Streptomyces boninensis TBRC7755
KEGG pathway sbon00230
Organism: Streptomyces boninensis TBRC7755
The steps and any description are KEGG's general ones. This genome's genes are matched to them by orthology.
Only part of this genome's gene assignments is listed here.
Class: Metabolism > Nucleotide metabolism

## Reactions
  5-Phospho-alpha-D-ribose 1-diphosphate + L-Glutamine => 5-Phosphoribosylamine. 5-Phosphoribosylamine + Diphosphate + L-Glutamate <=> L-Glutamine + 5-Phospho-alpha-D-ribose 1-diphosphate + H2O (R01072, EC 2.4.2.14). Catalysed by amidophosphoribosyltransferase: purF (ACNNMR_24680).
  5'-Phosphoribosyl-N-formylglycinamide => 2-(Formamido)-N1-(5'-phosphoribosyl)acetamidine. ATP + 5'-Phosphoribosyl-N-formylglycinamide + L-Glutamine + H2O <=> ADP + Orthophosphate + 2-(Formamido)-N1-(5'-phosphoribosyl)acetamidine + L-Glutamate (R04463, EC 6.3.5.3). Catalysed by phosphoribosylformylglycinamidine synthase subunit PurL: purL (ACNNMR_24660).
  2-(Formamido)-N1-(5'-phosphoribosyl)acetamidine => Aminoimidazole ribotide. ATP + 2-(Formamido)-N1-(5'-phosphoribosyl)acetamidine <=> ADP + Orthophosphate + Aminoimidazole ribotide (R04208, EC 6.3.3.1). Catalysed by phosphoribosylformylglycinamidine cyclo-ligase: purM (ACNNMR_24685).
  1-(5'-Phosphoribosyl)-5-amino-4-imidazolecarboxamide => 1-(5'-Phosphoribosyl)-5-formamido-4-imidazolecarboxamide. 10-Formyltetrahydrofolate + 1-(5'-Phosphoribosyl)-5-amino-4-imidazolecarboxamide <=> Tetrahydrofolate + 1-(5'-Phosphoribosyl)-5-formamido-4-imidazolecarboxamide (R04560, EC 2.1.2.3). Catalysed by phosphoribosylaminoimidazolecarboxamide formyltransferase / IMP cyclohydrolase: purH (ACNNMR_27215).
  1-(5'-Phosphoribosyl)-5-formamido-4-imidazolecarboxamide <=> IMP. IMP + H2O <=> 1-(5'-Phosphoribosyl)-5-formamido-4-imidazolecarboxamide (R01127, EC 3.5.4.10). Catalysed by phosphoribosylaminoimidazolecarboxamide formyltransferase / IMP cyclohydrolase: purH.
  Allantoate <=> Urea. Allantoate + H2O <=> (S)-Ureidoglycolate + Urea (R02422, EC 3.5.3.4). Catalysed by allantoicase: alc (ACNNMR_14215), alc (ACNNMR_35625).
  Xanthosine 5'-phosphate => GMP. ATP + Xanthosine 5'-phosphate + Ammonia <=> AMP + Diphosphate + GMP (R01230, EC 6.3.5.2). Catalysed by GMP synthase (glutamine-hydrolysing): guaA (ACNNMR_27070).
  Xanthosine 5'-phosphate => GMP. ATP + Xanthosine 5'-phosphate + L-Glutamine + H2O <=> AMP + Diphosphate + GMP + L-Glutamate (R01231, EC 6.3.5.2). Catalysed by GMP synthase (glutamine-hydrolysing): guaA.
  Hypoxanthine => IMP. IMP + Diphosphate <=> Hypoxanthine + 5-Phospho-alpha-D-ribose 1-diphosphate (R01132, EC 2.4.2.8). Catalysed by hypoxanthine phosphoribosyltransferase: hpt (ACNNMR_24425).
  Xanthine => Xanthosine 5'-phosphate. Xanthosine 5'-phosphate + Diphosphate <=> Xanthine + 5-Phospho-alpha-D-ribose 1-diphosphate (R02142, EC 2.4.2.8). Catalysed by hypoxanthine phosphoribosyltransferase: hpt.
  GMP => IMP. IMP + Ammonia + NADP+ <=> GMP + NADPH + H+ (R01134, EC 1.7.1.7). Catalysed by GMP reductase: ACNNMR_05505.
  Guanine => GMP. GMP + Diphosphate <=> Guanine + 5-Phospho-alpha-D-ribose 1-diphosphate (R01229, EC 2.4.2.8). Catalysed by hypoxanthine phosphoribosyltransferase: hpt.
  alpha-D-Ribose 1-phosphate <=> D-Ribose 5-phosphate (R01057, EC 5.4.2.2). Catalysed by phosphoglucomutase: pgm (ACNNMR_01565).
  Sulfate => Adenylyl sulfate. ATP + Sulfate <=> Diphosphate + Adenylyl sulfate (R00529, EC 2.7.7.4). Catalysed by sulfate adenylyltransferase subunit 2: cysD (ACNNMR_34820).

## Modules complete in this genome
  De novo purine biosynthesis, PRPP + glutamine => IMP (M00048)
  Purine degradation, xanthine => urea (M00546)
